Ubiquinone biosynthesis in Staphylococcus aureus sub aureus N315

Genome GCF_000009645.1 (Bacilli); 1 of 9 orthologous groups present.

- UbiH, 2-polyprenyl-6-methoxyphenol hydroxylase (COG0654; EC 1.14.13.240): SA_RS12065 (WP_000684147.1, 374 aa)
  a 2-(all-trans-polyprenyl)phenol + NADPH + O2 + H(+) = a 3-(all-trans-polyprenyl)benzene-1,2-diol + NADP(+) + H2O
Not found in this genome: UbiC (COG3161), UbiA (COG0382), UbiD (COG0043), UbiX (COG0163), AarF (COG0661), UbiG (COG2227), COQ7 (COG2941), COQ4 (COG5031)
